Organism: Bifidobacterium psychraerophilum. Proteins placed by automatic annotation (unreviewed entries).

Other members. Genes: efp (BPSY_1309, A0A087CGQ8)

Pathway: polypeptide chain elongation (protein biosynthesis) in Bifidobacterium psychraerophilum.
